Putrescine degradation in Vidua chalybeata

Class: Amine and polyamine degradation. Proteins placed by automatic annotation (unreviewed entries).

Sub-pathway: N-acetylputrescine from putrescine
Step 1 of 1: diamine N-acetyltransferase (EC 2.3.1.57). Genes: Sat1 (VIDCHA_R05342, A0A851KVK0)
  an alkane-alpha,omega-diamine + acetyl-CoA = an N-acetylalkane-alpha,omega-diamine + CoA + H(+) [RHEA:11116]
  spermidine + acetyl-CoA = N(1)-acetylspermidine + CoA + H(+) [RHEA:28150]
  spermine + acetyl-CoA = N(1)-acetylspermine + CoA + H(+) [RHEA:33099]
